Organism: Psittacicella hinzii. Proteins placed by automatic annotation (unreviewed entries).

Sub-pathway: 1-deoxy-D-xylulose 5-phosphate from D-glyceraldehyde 3-phosphate and pyruvate
Step 1 of 1: 1-deoxy-D-xylulose-5-phosphate synthase (EC 2.2.1.7). Genes: dxs (CKF54_04600, A0A3A1Y8U4), dxs (CKF58_00955, A0A3A1YPH1)
  D-glyceraldehyde 3-phosphate + pyruvate + H(+) = 1-deoxy-D-xylulose 5-phosphate + CO2 [RHEA:12605]

Pathway: 1-deoxy-D-xylulose 5-phosphate biosynthesis (metabolic intermediate biosynthesis) in Psittacicella hinzii.
